Pyridoxal 5'-phosphate salvage in Magnetovibrio blakemorei

Class: Cofactor metabolism. Proteins placed by automatic annotation (unreviewed entries).

Sub-pathway: pyridoxal 5'-phosphate from pyridoxine 5'-phosphate
Step 1 of 1: pyridoxal 5'-phosphate synthase (EC 1.4.3.5). Genes: pdxH (BEN30_06540, A0A1E5Q9Q1)
  pyridoxine 5'-phosphate + O2 = pyridoxal 5'-phosphate + H2O2 [RHEA:15149]
  pyridoxamine 5'-phosphate + O2 + H2O = pyridoxal 5'-phosphate + H2O2 + NH4(+) [RHEA:15817]
